A KEGG organism pathway
Organism: Streptomyces nigrescens (Prokaryotes > Bacteria > Actinomycetota > Streptomyces)
Genes are placed on KEGG's reference pathway by orthology. The organism may not use every step.

Reactions:
  L-Glutamate => L-Glutamyl 5-phosphate. ATP + L-Glutamate <=> ADP + L-Glutamyl 5-phosphate (R00239, EC 2.7.2.11). Catalysed by glutamate 5-kinase: proB (HEK616_08220).
  L-Glutamyl 5-phosphate => L-Glutamate 5-semialdehyde. L-Glutamate 5-semialdehyde + Orthophosphate + NADP+ <=> L-Glutamyl 5-phosphate + NADPH + H+ (R03313, EC 1.2.1.41). Catalysed by glutamate-5-semialdehyde dehydrogenase: proA (HEK616_08240).
  OA-6129 C => Deacetylepithienamycin F. OA-6129 C + H2O <=> Deacetylepithienamycin F + Pantothenate (R10752, EC 3.5.1.-). Catalysed by putative pantetheine hydrolase: HEK616_01090.
  C23073 => 8-Dehydroxythienamycin. C23073 + H2O <=> 8-Dehydroxythienamycin + Pantothenate (R13547). Catalysed by putative pantetheine hydrolase: HEK616_01090.

Name of this pathway: Carbapenem biosynthesis - Streptomyces nigrescens
KEGG pathway snig00332
Class: Metabolism > Biosynthesis of other secondary metabolites
